Aliivibrio_sp__A37_bc81__testmultiplegenomes_RAST_fbamodel_SEED_model (TheMEMOLab/SalmonMicrobialGenomeAtlas_SMGA): Arginine and proline metabolism
Organism: Aliivibrio sp.
26 reactions and 29 genes.
The model file names no subsystems; reactions are grouped by the subsystem or pathway that their identifiers have in BiGG, VMH, KEGG or MetaCyc, so a group may be only a fragment of its pathway.

reaction | equation | compartment | EC | gene rule | PMID
Creatinine iminohydrolase | H2O + H+ + Creatinine <-> NH3 + N-Methylhydantoin | cytosol_0 | 3.5.4.1, 3.5.4.21 | Aliivibrio_sp._A37_bc81__testmultiplegenomes.RAST.CDS.2599 | -
L-Arginine iminohydrolase | H2O + L-Arginine -> NH3 + Citrulline | cytosol_0 | 3.5.3.6 | Aliivibrio_sp._A37_bc81__testmultiplegenomes.RAST.CDS.2462 | -
N-acetyl-L-citrulline amidohydrolase | H2O + N-Acetyl-L-citrulline <-> Acetate + Citrulline | cytosol_0 | 3.5.1.16 | Aliivibrio_sp._A37_bc81__testmultiplegenomes.RAST.CDS.1789 | -
N2-Acetyl-L-ornithine amidohydrolase | H2O + N-Acetylornithine <-> Acetate + Ornithine | cytosol_0 | 3.5.1.14, 3.5.1.16 | Aliivibrio_sp._A37_bc81__testmultiplegenomes.RAST.CDS.1789 | -
Carbamoyl-phosphate:L-ornithine carbamoyltransferase | Ornithine + Carbamoylphosphate -> Phosphate + H+ + Citrulline | cytosol_0 | 2.1.3.3 | Aliivibrio_sp._A37_bc81__testmultiplegenomes.RAST.CDS.2461 | -
Proline dehydrogenase | FAD + L-Proline <-> FADH2 + 1-Pyrroline-5-carboxylate | cytosol_0 | 1.5.99.8 | Aliivibrio_sp._A37_bc81__testmultiplegenomes.RAST.CDS.2732 | -
L-Proline:NADP+ 5-oxidoreductase | NADP + L-Proline <-> NADPH + 2 H+ + 1-Pyrroline-5-carboxylate | cytosol_0 | 1.5.1.2 | Aliivibrio_sp._A37_bc81__testmultiplegenomes.RAST.CDS.2483 | -
L-Proline:NAD+ 5-oxidoreductase | NAD + L-Proline <-> NADH + 2 H+ + 1-Pyrroline-5-carboxylate | cytosol_0 | 1.5.1.2 | Aliivibrio_sp._A37_bc81__testmultiplegenomes.RAST.CDS.2483 | -
L arginine carboxy lyase agmatine forming | L-Arginine + H+ -> CO2 + Agmatine | cytosol_0 | 4.1.1.19 | Aliivibrio_sp._A37_bc81__testmultiplegenomes.RAST.CDS.2723 | -
Agmatine amidinohydrolase | H2O + Agmatine -> Urea + Putrescine | cytosol_0 | 3.5.3.11 | Aliivibrio_sp._A37_bc81__testmultiplegenomes.RAST.CDS.2724 | -
carboxyspermidine NADP plus oxidoreductase | NADPH + H+ + Putrescine + L-Aspartate4-semialdehyde <-> H2O + NADP + (2S)-2-amino-5-[(3-aminopropyl)amino]pentanoate | cytosol_0 | 1.5.1.-, 1.5.1.43 | Aliivibrio_sp._A37_bc81__testmultiplegenomes.RAST.CDS.1112 | -
carboxyspermidine carboxy-lyase (spermidine-forming) | H+ + (2S)-2-amino-5-[(3-aminopropyl)amino]pentanoate -> CO2 + Spermidine | cytosol_0 | 4.1.1.-, 4.1.1.96 | Aliivibrio_sp._A37_bc81__testmultiplegenomes.RAST.CDS.1111 | -
succinyl-CoA:L-arginine N2-succinyltransferase | L-Arginine + Succinyl-CoA -> CoA + H+ + N2-Succinyl-L-arginine | cytosol_0 | 2.3.1.109 | Aliivibrio_sp._A37_bc81__testmultiplegenomes.RAST.CDS.1765 | -
N2-succinyl-L-arginine iminohydrolase (decarboxylating) | 2 H2O + 2 H+ + N2-Succinyl-L-arginine -> CO2 + 2 NH3 + N2-Succinyl-L-ornithine | cytosol_0 | 2.6.1.69, 3.5.3.23 | Aliivibrio_sp._A37_bc81__testmultiplegenomes.RAST.CDS.4079 | -
N2-succinyl-L-ornithine:2-oxoglutarate 5-aminotransferase | 2-Oxoglutarate + N2-Succinyl-L-ornithine <-> L-Glutamate + N-Succinyl-L-glutamate 5-semialdehyde | cytosol_0 | 2.6.1.13, 2.6.1.81 | Aliivibrio_sp._A37_bc81__testmultiplegenomes.RAST.CDS.1766 | -
ATP:L-glutamate 5-phosphotransferase | ATP + L-Glutamate -> ADP + L-Glutamyl 5-phosphate | cytosol_0 | 2.7.2.11 | Aliivibrio_sp._A37_bc81__testmultiplegenomes.RAST.CDS.124 | -
L glutamate 5 semialdehyde NADP plus 5 oxidoreductase phosphorylating | NADPH + H+ + L-Glutamyl 5-phosphate -> NADP + Phosphate + L-Glutamate5-semialdehyde | cytosol_0 | 1.2.1.41 | Aliivibrio_sp._A37_bc81__testmultiplegenomes.RAST.CDS.125 | -
L-glutamate 5-semialdehyde dehydratase (spontaneous) | L-Glutamate5-semialdehyde -> H2O + H+ + 1-Pyrroline-5-carboxylate | cytosol_0 | - | unknown gene | -
L-Glutamate 5-semialdehyde:NAD+ oxidoreductase | H2O + NAD + L-Glutamate5-semialdehyde -> NADH + L-Glutamate + 2 H+ | cytosol_0 | 1.2.1.88, 1.5.1.12 | Aliivibrio_sp._A37_bc81__testmultiplegenomes.RAST.CDS.2732 | -
Acetyl-CoA:L-glutamate N-acetyltransferase | Acetyl-CoA + L-Glutamate -> CoA + H+ + N-Acetyl-L-glutamate | cytosol_0 | 2.3.1.1 | (Aliivibrio_sp._A37_bc81__testmultiplegenomes.RAST.CDS.2654 or Aliivibrio_sp._A37_bc81__testmultiplegenomes.RAST.CDS.1785 or Aliivibrio_sp._A37_bc81__testmultiplegenomes.RAST.CDS.774) or (Aliivibrio_sp._A37_bc81__testmultiplegenomes.RAST.CDS.787 or Aliivibrio_sp._A37_bc81__testmultiplegenomes.RAST.CDS.785 or Aliivibrio_sp._A37_bc81__testmultiplegenomes.RAST.CDS.3110 or Aliivibrio_sp._A37_bc81__testmultiplegenomes.RAST.CDS.842 or Aliivibrio_sp._A37_bc81__testmultiplegenomes.RAST.CDS.469 or Aliivibrio_sp._A37_bc81__testmultiplegenomes.RAST.CDS.3091) | -
ATP:N-acetyl-L-glutamate 5-phosphotransferase | ATP + N-Acetyl-L-glutamate <-> ADP + n-acetylglutamyl-phosphate | cytosol_0 | 2.7.2.8 | Aliivibrio_sp._A37_bc81__testmultiplegenomes.RAST.CDS.1787 | -
N acetyl L glutamate 5 semialdehyde NADP plus 5 oxidoreductase phosphrylating | NADPH + H+ + n-acetylglutamyl-phosphate -> NADP + Phosphate + 2-Acetamido-5-oxopentanoate | cytosol_0 | 1.2.1.38 | Aliivibrio_sp._A37_bc81__testmultiplegenomes.RAST.CDS.1788 | -
N-succinyl-L-glutamate amidohydrolase | H2O + N-Succinyl-L-glutamate <-> L-Glutamate + Succinate | cytosol_0 | 3.5.1.96 | Aliivibrio_sp._A37_bc81__testmultiplegenomes.RAST.CDS.644 | -
N-succinyl-L-glutamate 5-semialdehyde:NAD+ oxidoreductase | H2O + NAD + N-Succinyl-L-glutamate 5-semialdehyde -> NADH + 2 H+ + N-Succinyl-L-glutamate | cytosol_0 | 1.2.1.-, 1.2.1.71 | Aliivibrio_sp._A37_bc81__testmultiplegenomes.RAST.CDS.1764 | -
4-Aminobutyraldehyde:NAD+ oxidoreductase | H2O + NADP + 4-Aminobutanal -> NADPH + 2 H+ + GABA | cytosol_0 | 1.2.1.3 | Aliivibrio_sp._A37_bc81__testmultiplegenomes.RAST.CDS.1169 | -
4-aminobutanal:NAD+ 1-oxidoreductase | H2O + NAD + 4-Aminobutanal -> NADH + 2 H+ + GABA | cytosol_0 | 1.2.1.-, 1.2.1.19, 1.2.1.3 | Aliivibrio_sp._A37_bc81__testmultiplegenomes.RAST.CDS.1169 | -

Genes: Aliivibrio_sp._A37_bc81__testmultiplegenomes.RAST.CDS.1766, Aliivibrio_sp._A37_bc81__testmultiplegenomes.RAST.CDS.124, Aliivibrio_sp._A37_bc81__testmultiplegenomes.RAST.CDS.2654, Aliivibrio_sp._A37_bc81__testmultiplegenomes.RAST.CDS.1785, Aliivibrio_sp._A37_bc81__testmultiplegenomes.RAST.CDS.774, Aliivibrio_sp._A37_bc81__testmultiplegenomes.RAST.CDS.787, Aliivibrio_sp._A37_bc81__testmultiplegenomes.RAST.CDS.785, Aliivibrio_sp._A37_bc81__testmultiplegenomes.RAST.CDS.3110, Aliivibrio_sp._A37_bc81__testmultiplegenomes.RAST.CDS.842, Aliivibrio_sp._A37_bc81__testmultiplegenomes.RAST.CDS.469, Aliivibrio_sp._A37_bc81__testmultiplegenomes.RAST.CDS.3091, Aliivibrio_sp._A37_bc81__testmultiplegenomes.RAST.CDS.2599, Aliivibrio_sp._A37_bc81__testmultiplegenomes.RAST.CDS.2462, Aliivibrio_sp._A37_bc81__testmultiplegenomes.RAST.CDS.2732, Aliivibrio_sp._A37_bc81__testmultiplegenomes.RAST.CDS.2723, Aliivibrio_sp._A37_bc81__testmultiplegenomes.RAST.CDS.1765, Aliivibrio_sp._A37_bc81__testmultiplegenomes.RAST.CDS.1787, Aliivibrio_sp._A37_bc81__testmultiplegenomes.RAST.CDS.2483, Aliivibrio_sp._A37_bc81__testmultiplegenomes.RAST.CDS.1764, Aliivibrio_sp._A37_bc81__testmultiplegenomes.RAST.CDS.1789, Aliivibrio_sp._A37_bc81__testmultiplegenomes.RAST.CDS.2724, Aliivibrio_sp._A37_bc81__testmultiplegenomes.RAST.CDS.644, Aliivibrio_sp._A37_bc81__testmultiplegenomes.RAST.CDS.1169, Aliivibrio_sp._A37_bc81__testmultiplegenomes.RAST.CDS.4079, Aliivibrio_sp._A37_bc81__testmultiplegenomes.RAST.CDS.125, Aliivibrio_sp._A37_bc81__testmultiplegenomes.RAST.CDS.1788, Aliivibrio_sp._A37_bc81__testmultiplegenomes.RAST.CDS.2461, Aliivibrio_sp._A37_bc81__testmultiplegenomes.RAST.CDS.1111, Aliivibrio_sp._A37_bc81__testmultiplegenomes.RAST.CDS.1112